One subsystem of Path2Models BMID000000141588, a genome-scale metabolic model of Meyerozyma guilliermondii (strain ATCC 6260 / CBS 566 / DSM 6381 / JCM 1539 / NBRC 10279 / NRRL Y-324): 29 reactions and 27 genes.
The model assigns no subsystems; reactions are grouped by the KEGG pathway of their KEGG reaction, so a group may be only a fragment of its pathway. Arrows are two-way because the pipeline did not curate directions.

- H2O + L-glutamine zwitterion + 5-phosphoribosyl diphosphate ⇌ diphosphate(3-) + 5-phosphonato-D-ribosylaminium(1-) + L-glutamate in the intracellular. 5-phosphoribosylamine:diphosphate phospho-alpha-D-ribosyltransferase (glutamate-amidating) (EC 2.4.2.14), encoded by ADE4.
- H2O + 2 ATP + L-glutamine zwitterion + bicarbonate ⇌ 2 H(+) + carbamoyl phosphate(2-) + 2 ADP + L-glutamate + phosphate in the intracellular. hydrogen-carbonate:L-glutamine amido-ligase (ADP-forming, carbamate-phosphorylating) (EC 6.3.5.5), encoded by URA2 or CPA1.
- H(+) + N-carbamoyl-L-aspartate(2-) + phosphate ⇌ carbamoyl phosphate(2-) + L-aspartate(1-) in the intracellular. carbamoyl-phosphate:L-aspartate carbamoyltransferase (EC 2.1.3.2), encoded by URA2.
- H(+) + IMP(2-) + L-aspartate(1-) + GTP ⇌ 2 H(+) + GDP(2-) + N(6)-(1,2-dicarboxylatoethyl)-AMP(4-) + phosphate in the intracellular. IMP:L-aspartate ligase (GDP-forming) (EC 6.3.4.4), encoded by ADE12.
- AMP + fumarate(2-) ⇌ N(6)-(1,2-dicarboxylatoethyl)-AMP(4-) in the intracellular. N6-(1,2-dicarboxyethyl)AMP AMP-lyase (fumarate-forming) (EC 4.3.2.2), encoded by ADE13.
- H2O + ATP + L-glutamine zwitterion + L-aspartate(1-) ⇌ H(+) + diphosphate(3-) + AMP + L-asparagine zwitterion + L-glutamate in the intracellular. L-aspartate:L-glutamine amido-ligase (AMP-forming) (EC 6.3.5.4), encoded by ASN1 or PGUG_02896.
- NH4(+) + L-aspartate(1-) ⇌ L-asparagine zwitterion + H2O in the intracellular. L-Asparagine amidohydrolase (EC 3.5.1.1, 3.5.1.38, 3.5.5.4), encoded by PGUG_02896 or ASN1.
- H(+) + diphosphate(3-) + AMP + L-asparagine zwitterion ⇌ NH4(+) + ATP + L-aspartate(1-) in the intracellular. L-aspartate:ammonia ligase (AMP-forming) (EC 6.3.1.1, 6.3.5.4), encoded by ASN1 or PGUG_02896.
- oxaloacetate + L-glutamate ⇌ 2-oxoglutarate + L-aspartate(1-) in the intracellular. L-Aspartate:2-oxoglutarate aminotransferase (EC 2.6.1.1), encoded by AAT22 or AAT21 or AAT1 or PGUG_02164 or PGUG_03925.
- pyruvate + L-glutamate ⇌ 2-oxoglutarate + L-alanine zwitterion in the intracellular. L-Alanine:2-oxoglutarate aminotransferase (EC 2.6.1.2), encoded by PGUG_02164 or PGUG_03925 or PGUG_04024 or AAT22 or AAT21 or AAT1.
- H(+) + 2-oxoglutarate + L-glutamine zwitterion + NADPH ⇌ NADP(+) + 2 L-glutamate in the intracellular. L-Glutamate:NADP+ oxidoreductase (transaminating) (EC 1.4.1.13), encoded by GLT1 or AAT22 or GDH2 or GDH3.
- H(+) + NADH(2-) + 2-oxoglutarate + L-glutamine zwitterion ⇌ NAD(+) + 2 L-glutamate in the intracellular. L-glutamate:NAD+ oxidoreductase (transaminating) (EC 1.4.1.14), encoded by GLT1 or AAT22 or GDH2 or GDH3.
- H2O + NAD(+) + L-glutamate ⇌ H(+) + NADH(2-) + NH4(+) + 2-oxoglutarate in the intracellular. L-glutamate:NAD+ oxidoreductase (deaminating) (EC 1.4.1.2, 1.4.1.3, 1.4.1.4), encoded by GDH2 or GDH3 or AAT22 or GLT1.
- H2O + NADP(+) + L-glutamate ⇌ H(+) + NH4(+) + 2-oxoglutarate + NADPH in the intracellular. L-Glutamate:NADP+ oxidoreductase (deaminating) (EC 1.4.1.13, 1.4.1.2, 1.4.1.3, 1.4.1.4), encoded by GDH3 or AAT22 or GDH2 or GLT1.
- 4-oxobutanoate + L-glutamate ⇌ 4-aminobutanoate + 2-oxoglutarate in the intracellular. 4-aminobutanoate:2-oxoglutarate aminotransferase (EC 2.6.1.19), encoded by UGA11 or UGA1.
- H(+) + L-glutamate ⇌ CO(2) + 4-aminobutanoate in the intracellular. L-glutamate 1-carboxy-lyase (4-aminobutanoate-forming) (EC 4.1.1.15, 4.1.1.19), encoded by GAD1 or PGUG_02042.
- 4-oxobutanoate + L-alanine zwitterion ⇌ 4-aminobutanoate + pyruvate in the intracellular. 4-aminobutyrate transaminase (pyruvate dependent) (EC 2.6.1.-, 2.6.1.96), encoded by UGA11 or UGA1.
- pyruvate + glycine ⇌ L-alanine zwitterion + glyoxylate in the intracellular. L-Alanine:glyoxylate aminotransferase (EC 2.6.1.44), encoded by PGUG_04024 or PGUG_02164 or PGUG_03925.
- H2O + L-alanine zwitterion + NAD(+) ⇌ H(+) + NADH(2-) + NH4(+) + pyruvate in the intracellular. L-Alanine:NAD+ oxidoreductase (deaminating) (EC 1.4.1.1), encoded by PGUG_02164 or PGUG_03925 or PGUG_04024.
- 2 H(+) + NADH(2-) + succinate(2-) ⇌ 4-oxobutanoate + H2O + NAD(+) in the intracellular. Succinate-semialdehyde:NAD+ oxidoreductase (EC 1.2.1.16, 1.2.1.24), encoded by PGUG_01688.
- 2 H2O + (S)-1-pyrroline-5-carboxylate + NAD(+) ⇌ H(+) + NADH(2-) + L-glutamate in the intracellular. (S)-1-pyrroline-5-carboxylate:NAD+ oxidoreductase (EC 1.5.1.-, 1.5.1.12), encoded by PUT2.
- H(+) + L-glutamine zwitterion + ADP + phosphate ⇌ NH4(+) + ATP + L-glutamate in the intracellular. L-Glutamate:ammonia ligase (ADP-forming) (EC 6.3.1.2), encoded by GLN1.
- 2 H2O + (S)-1-pyrroline-5-carboxylate + NADP(+) ⇌ H(+) + NADPH + L-glutamate in the intracellular. (S)-1-pyrroline-5-carboxylate:NADP+ oxidoreductase (EC 1.5.1.12), encoded by PUT2.
- L-glutamine zwitterion + beta-D-fructofuranose 6-phosphate(2-) ⇌ 2-ammonio-2-deoxy-D-glucopyranose 6-phosphate(1-) + L-glutamate in the intracellular. L-glutamine:D-fructose-6-phosphate isomerase (deaminating) (EC 2.6.1.16), encoded by GFA1 or NAG1.
- H2O + L-glutamine zwitterion ⇌ NH4(+) + L-glutamate in the intracellular. L-Glutamine amidohydrolase (EC 1.4.1.13, 1.4.7.1, 3.5.1.2, 3.5.1.38, 4.3.3.6, 6.3.5.4, 6.3.5.5), encoded by GLN1.
- 2 H(+) + succinate(2-) + NADPH ⇌ 4-oxobutanoate + H2O + NADP(+) in the intracellular. Succinate-semialdehyde:NADP+ oxidoreductase (EC 1.2.1.16, 1.2.1.79), encoded by PGUG_01688.
- pyruvate + L-aspartate(1-) ⇌ L-alanine zwitterion + oxaloacetate in the intracellular. L-alanine:oxaloacetate aminotransferase (EC 2.6.1.12), encoded by PGUG_02164 or PGUG_03925 or PGUG_04024.
- H(+) + diphosphate(3-) + AMP + (N(omega)-L-arginino)succinate(1-) ⇌ L-citrulline zwitterion + ATP + L-aspartate(1-) in the intracellular. L-Citrulline:L-aspartate ligase (AMP-forming) (EC 6.3.4.5), encoded by ARG1.
- L-argininium(1+) + fumarate(2-) ⇌ (N(omega)-L-arginino)succinate(1-) in the intracellular. 2-(Nomega-L-arginino)succinate arginine-lyase (fumarate-forming) (EC 4.3.2.1), encoded by ARG4.

Genes: ADE4, ADE13, ADE12, URA2, CPA1, ASN1, PGUG_02896, AAT22, AAT21, AAT1, PGUG_02164, PGUG_03925, ARG1, ARG4, PGUG_04024, PGUG_01688, GLT1, GDH2, GDH3, UGA11, UGA1, GAD1, PGUG_02042, GLN1, PUT2, GFA1, NAG1

Subsystem: Alanine, aspartate and glutamate metabolism